Pathway: Ribosome - Pelagovum pacificum
KEGG pathway ppaf03010
Organism: Pelagovum pacificum (Prokaryotes > Bacteria > Alphaproteobacteria > Pelagovum)
Derived from the reference map by orthology, which does not show that the pathway is active here.
Class: Genetic Information Processing > Translation

Genes
  I8N54_13350: 16S ribosomal RNA [K01977]
  I8N54_17675: 16S ribosomal RNA [K01977]
  I8N54_13335: 23S ribosomal RNA [K01980]
  I8N54_17660: 23S ribosomal RNA [K01980]
  rrf (I8N54_13330): 5S ribosomal RNA [K01985]
  rrf (I8N54_17655): 5S ribosomal RNA [K01985]
  rpsA (I8N54_16275): 30S ribosomal protein S1 [K02945]
  rpsB (I8N54_09460): 30S ribosomal protein S2 [K02967]
  rpsC (I8N54_15915): 30S ribosomal protein S3 [K02982]
  rpsD (I8N54_14990): 30S ribosomal protein S4 [K02986]
  rpsE (I8N54_15840): 30S ribosomal protein S5 [K02988]
  rpsF (I8N54_10465): 30S ribosomal protein S6 [K02990]
  rpsG (I8N54_15970): 30S ribosomal protein S7 [K02992]
  rpsH (I8N54_15855): 30S ribosomal protein S8 [K02994]
  rpsI (I8N54_08665): 30S ribosomal protein S9 [K02996]
  rpsJ (I8N54_15955): 30S ribosomal protein S10 [K02946]
  rpsK (I8N54_01905): 30S ribosomal protein S11 [K02948]
  I8N54_15975: 30S ribosomal protein S12 [K02950]
  rpsM (I8N54_01900): 30S ribosomal protein S13 [K02952]
  rpsN (I8N54_15860): 30S ribosomal protein S14 [K02954]
  rpsO (I8N54_00620): 30S ribosomal protein S15 [K02956]
  rpsP (I8N54_02315): 30S ribosomal protein S16 [K02959]
  rpsQ (I8N54_15880): 30S ribosomal protein S17 [K02961]
  I8N54_10470: 30S ribosomal protein S18 [K02963]
  rpsS (I8N54_15925): 30S ribosomal protein S19 [K02965]
  rpsT (I8N54_19885): 30S ribosomal protein S20 [K02968]
  I8N54_17260: 30S ribosomal protein S21 [K02970]
  rplA (I8N54_16020): 50S ribosomal protein L1 [K02863]
  rplB (I8N54_15930): 50S ribosomal protein L2 [K02886]
  rplC (I8N54_15950): 50S ribosomal protein L3 [K02906]
  rplD (I8N54_15945): 50S ribosomal protein L4 [K02926]
  rplE (I8N54_15865): 50S ribosomal protein L5 [K02931]
  rplF (I8N54_15850): 50S ribosomal protein L6 [K02933]
  rplI (I8N54_10475): 50S ribosomal protein L9 [K02939]
  rplJ (I8N54_16015): 50S ribosomal protein L10 [K02864]
  rplK (I8N54_16025): 50S ribosomal protein L11 [K02867]
  rplL (I8N54_16010): 50S ribosomal protein L7/L12 [K02935]
  rplM (I8N54_08660): 50S ribosomal protein L13 [K02871]
  rplN (I8N54_15875): 50S ribosomal protein L14 [K02874]
  I8N54_01875: 50S ribosomal protein L15 [K02876]
  rplP (I8N54_15910): 50S ribosomal protein L16 [K02878]
  rplQ (I8N54_01915): 50S ribosomal protein L17 [K02879]
  rplR (I8N54_15845): 50S ribosomal protein L18 [K02881]
  rplS (I8N54_02265): 50S ribosomal protein L19 [K02884]
  rplT (I8N54_17330): 50S ribosomal protein L20 [K02887]
  I8N54_08075: 50S ribosomal protein L21 [K02888]
  rplV (I8N54_15920): 50S ribosomal protein L22 [K02890]
  I8N54_15940: 50S ribosomal protein L23 [K02892]
  I8N54_15870: 50S ribosomal protein L24 [K02895]
  I8N54_16230: 50S ribosomal protein L25/general stress protein Ctc [K02897]
  rpmA (I8N54_08080): 50S ribosomal protein L27 [K02899]
  rpmB (I8N54_16220): 50S ribosomal protein L28 [K02902]
  rpmC (I8N54_15885): 50S ribosomal protein L29 [K02904]
  rpmD (I8N54_15835): 50S ribosomal protein L30 [K02907]
  rpmE (I8N54_02260): 50S ribosomal protein L31 [K02909]
  rpmF (I8N54_07205): 50S ribosomal protein L32 [K02911]
  rpmG (I8N54_13590): 50S ribosomal protein L33 [K02913]
  rpmH (I8N54_02030): 50S ribosomal protein L34 [K02914]
  rpmI (I8N54_17335): 50S ribosomal protein L35 [K02916]
  rpmJ (I8N54_00825): 50S ribosomal protein L36 [K02919]
